Carbohydrate-active enzymes of one genome, by CAZy family (locus or protein name [GenBank protein]).
Glycoside Hydrolases (GH) in 132 proteins; GlycosylTransferases (GT) in 63 proteins; Polysaccharide Lyases (PL) in 6 proteins; Carbohydrate Esterases (CE) in 13 proteins; Auxiliary Activitys (AA) in 6 proteins; Carbohydrate-Binding Modules (CBM) in 63 proteins

GH1 (4): ACRAS4_03620 [XUN41272.1]; ACRAS4_30795 [XUN46328.1]; ACRAS4_11105 [XUN42672.1]; ACRAS4_12475 [XUN42916.1]
GH2 (4): ACRAS4_03635 [XUN41275.1]; ACRAS4_02005 [XUN40985.1]; ACRAS4_29205 [XUN46031.1]; ACRAS4_02985 [XUN41166.1]
GH2+CBMnc+GH2 (1): ACRAS4_30050 [XUN46188.1]
GH3 (7): ACRAS4_29550 [XUN46096.1]; ACRAS4_32120 [XUN46570.1]; ACRAS4_00455 [XUN40687.1]; ACRAS4_28195 [XUN45837.1]; ACRAS4_23955 [XUN45045.1]; ACRAS4_30760 [XUN46322.1]; ACRAS4_12275 [XUN42882.1]
GH3+CBM6 (1): ACRAS4_25950 [XUN45420.1]
GH4 (3): ACRAS4_00865 [XUN40765.1]; ACRAS4_31040 [XUN46370.1]; ACRAS4_11780 [XUN42791.1]
GH5 (2): ACRAS4_00450 [XUN40686.1]; ACRAS4_02925 [XUN41155.1]
GH5+CBM10 (1): ACRAS4_29215 [XUN46033.1]
GH5+CBM2 (1): ACRAS4_00935 [XUN40779.1]
GH6 (2): ACRAS4_05610 [XUN41645.1]; ACRAS4_12690 [XUN42955.1]
GH10+CBM13 (1): ACRAS4_27210 [XUN45656.1]
GH10+CBM2 (1): ACRAS4_01530 [XUN40891.1]
GH11+CBM2 (1): ACRAS4_09860 [XUN42441.1]
GH12 (1): ACRAS4_25980 [XUN45425.1]
GH12+CBM2 (1): ACRAS4_04255 [XUN41392.1]
GH13 (6): ACRAS4_24855 (TreS) [XUN45215.1]; ACRAS4_32015 [XUN46550.1]; ACRAS4_24860 [XUN45216.1]; ACRAS4_09540 [XUN42379.1]; ACRAS4_16760 [XUN43706.1]; ACRAS4_28445 (TreY) [XUN45886.1]
GH13+CBM20 (1): ACRAS4_32065 [XUN46560.1]
GH13+CBM41+CBM41+CBM48+GH13 (1): ACRAS4_09530 (PulA) [XUN42377.1]
GH15 (3): ACRAS4_07550 [XUN42002.1]; ACRAS4_07260 [XUN46677.1]; ACRAS4_03970 [XUN41339.1]
GH16+CBM13 (1): ACRAS4_02110 [XUN41005.1]
GH16+CBM6 (1): ACRAS4_31015 [XUN46365.1]
GH18 (3): ACRAS4_20635 [XUN44418.1]; ACRAS4_05500 [XUN41624.1]; ACRAS4_10965 [XUN42645.1]
GH18+CBM5 (2): ACRAS4_05575 [XUN41638.1]; ACRAS4_28105 [XUN45819.1]
GH19 (1): ACRAS4_00575 [XUN40711.1]
GH20 (4): ACRAS4_13175 [XUN43045.1]; ACRAS4_12410 [XUN42906.1]; ACRAS4_00830 [XUN40758.1]; ACRAS4_22080 [XUN44691.1]
GH23 (1): ACRAS4_18450 (TgdA) [XUN44004.1]
GH25 (3): ACRAS4_01120 [XUN40814.1]; ACRAS4_24975 [XUN45237.1]; ACRAS4_24210 [XUN45092.1]
GH31 (1): ACRAS4_03600 (YicI) [XUN41269.1]
GH33 (1): ACRAS4_30550 [XUN46281.1]
GH35 (2): ACRAS4_29770 [XUN46133.1]; ACRAS4_10585 [XUN42574.1]
GH36 (1): ACRAS4_26785 [XUN45577.1]
GH38 (1): ACRAS4_02920 [XUN41154.1]
GH42 (1): ACRAS4_25970 [XUN45423.1]
GH43 (1): ACRAS4_10570 [XUN42571.1]
GH43+CBM91 (1): ACRAS4_07815 [XUN42053.1]
GH46 (2): ACRAS4_08525 [XUN42189.1]; ACRAS4_01545 (CsnA) [XUN40894.1]
GH51 (2): ACRAS4_10590 [XUN42575.1]; ACRAS4_06305 [XUN41770.1]
GH55 (1): ACRAS4_30745 [XUN46319.1]
GH64 (1): ACRAS4_01750 [XUN40934.1]
GH65 (2): ACRAS4_01775 [XUN40939.1]; ACRAS4_01240 [XUN40837.1]
GH74+CBM2 (1): ACRAS4_30495 [XUN46270.1]
GH75 (1): ACRAS4_32320 [XUN46602.1]
GH77 (1): ACRAS4_11720 (MalQ) [XUN42781.1]
GH78 (1): ACRAS4_00005 [XUN40601.1]
GH92 (2): ACRAS4_28065 [XUN45813.1]; ACRAS4_02980 [XUN41165.1]
GH92+CBM6+CBM6+CBM6 (1): ACRAS4_29905 [XUN46160.1]
GH93+CBM13 (1): ACRAS4_03630 [XUN41274.1]
GH95 (1): ACRAS4_25975 [XUN45424.1]
GH101+CBM32 (1): ACRAS4_29775 [XUN46134.1]
GH106 (1): ACRAS4_00020 [XUN40603.1]
GH109 (1): ACRAS4_00805 [XUN40753.1]
GH114 (2): ACRAS4_09300 [XUN42332.1]; ACRAS4_00845 [XUN40761.1]
GH146 (1): ACRAS4_00025 [XUN40604.1]
GH154 (1): ACRAS4_01480 [XUN40882.1]
GH158+CBM32 (1): ACRAS4_30755 [XUN46321.1]
GH171 (1): ACRAS4_06845 [XUN41871.1]
GH178 (1): ACRAS4_09985 [XUN42462.1]
GH184 (2): ACRAS4_23450 [XUN44950.1]; ACRAS4_27950 [XUN45791.1]
GHnc (15): ACRAS4_22910 [XUN44847.1]; ACRAS4_21865 [XUN44649.1]; ACRAS4_12055 [XUN42840.1]; ACRAS4_10480 [XUN42553.1]; ACRAS4_14210 (RpfB) [XUN43238.1]; ACRAS4_21885 [XUN44653.1]; ACRAS4_10035 [XUN42472.1]; ACRAS4_27530 [XUN45716.1]; ACRAS4_07420 [XUN41976.1]; ACRAS4_20780 [XUN44447.1]; ACRAS4_23650 [XUN44988.1]; ACRAS4_00875 [XUN40767.1]; ACRAS4_29855 [XUN46150.1]; ACRAS4_08405 [XUN42168.1]; ACRAS4_00030 [XUN40605.1]
GHnc+CBM50 (2): ACRAS4_03050 (RpfD) [XUN41177.1]; ACRAS4_13960 (RpfA) [XUN43193.1]
GT1 (1): ACRAS4_28490 (MgT) [XUN45895.1]
GT2 (22): ACRAS4_13450 [XUN43099.1]; ACRAS4_16575 [XUN43671.1]; ACRAS4_13370 [XUN43083.1]; ACRAS4_00160 [XUN40630.1]; ACRAS4_23020 [XUN44868.1]; ACRAS4_17220 [XUN43792.1]; ACRAS4_13445 [XUN43098.1]; ACRAS4_28950 [XUN45984.1]; ACRAS4_21100 [XUN44504.1]; ACRAS4_11410 [XUN42725.1]; ACRAS4_22170 [XUN44709.1]; ACRAS4_12680 [XUN42953.1]; ACRAS4_28990 [XUN45990.1]; ACRAS4_11935 [XUN42819.1]; ACRAS4_03420 [XUN41237.1]; ACRAS4_28995 [XUN45991.1]; ACRAS4_13365 [XUN43082.1]; ACRAS4_22155 [XUN44706.1]; ACRAS4_17865 [XUN43911.1]; ACRAS4_16830 [XUN43719.1]; ACRAS4_13375 [XUN43084.1]; ACRAS4_05470 [XUN46662.1]
GT4 (16): ACRAS4_09995 [XUN42464.1]; ACRAS4_12015 [XUN42834.1]; ACRAS4_02995 (GlgA) [XUN41168.1]; ACRAS4_07270 [XUN41954.1]; ACRAS4_00085 [XUN40615.1]; ACRAS4_12040 [XUN46717.1]; ACRAS4_23635 [XUN44985.1]; ACRAS4_18805 (MshA) [XUN44071.1]; ACRAS4_25930 [XUN45416.1]; ACRAS4_30945 [XUN46354.1]; ACRAS4_05970 [XUN41714.1]; ACRAS4_28970 [XUN45987.1]; ACRAS4_09075 [XUN42291.1]; ACRAS4_28155 [XUN45829.1]; ACRAS4_11420 [XUN42727.1]; ACRAS4_00125 [XUN40623.1]
GT9 (2): ACRAS4_28985 [XUN46852.1]; ACRAS4_28960 [XUN45985.1]
GT20 (1): ACRAS4_19210 [XUN44145.1]
GT28 (2): ACRAS4_03950 [XUN46650.1]; ACRAS4_08830 (MurG) [XUN42246.1]
GT35 (1): ACRAS4_24865 [XUN45217.1]
GT39 (1): ACRAS4_14230 [XUN43242.1]
GT51 (3): ACRAS4_22960 [XUN44857.1]; ACRAS4_17405 [XUN43824.1]; ACRAS4_15780 [XUN43522.1]
GT81 (1): ACRAS4_19220 [XUN44147.1]
GT87 (1): ACRAS4_10115 [XUN42485.1]
GT119 (4): ACRAS4_08835 (FtsW) [XUN42247.1]; ACRAS4_17120 [XUN43773.1]; ACRAS4_24280 [XUN45106.1]; ACRAS4_11510 (RodA) [XUN42743.1]
GT121 (1): ACRAS4_12025 [XUN42836.1]
GTnc (5): ACRAS4_07135 [XUN41928.1]; ACRAS4_31465 [XUN46872.1]; ACRAS4_21095 [XUN46792.1]; ACRAS4_13630 [XUN43130.1]; ACRAS4_28965 [XUN45986.1]
PL1 (2): ACRAS4_07800 [XUN42050.1]; ACRAS4_12595 [XUN42939.1]
PL3 (1): ACRAS4_03870 [XUN41322.1]
PL8 (1): ACRAS4_25315 [XUN46826.1]
PL11 (1): ACRAS4_30480 [XUN46267.1]
PL12 (1): ACRAS4_00110 [XUN40620.1]
CE4 (4): ACRAS4_28935 [XUN45981.1]; ACRAS4_03965 [XUN41338.1]; ACRAS4_16435 [XUN43644.1]; ACRAS4_02860 [XUN41142.1]
CE4+CBM2 (1): ACRAS4_09855 [XUN42440.1]
CE4+GT2 (2): ACRAS4_13265 [XUN43063.1]; ACRAS4_20645 [XUN44420.1]
CE7 (1): ACRAS4_32255 [XUN46593.1]
CE8 (1): ACRAS4_07795 [XUN42049.1]
CE9 (1): ACRAS4_19180 (NagA) [XUN44140.1]
CE12 (1): ACRAS4_07805 [XUN42051.1]
CE14 (2): ACRAS4_23390 (MshB) [XUN44938.1]; ACRAS4_22600 (McA) [XUN46807.1]
AA10 (4): ACRAS4_12660 [XUN42950.1]; ACRAS4_07045 (CbcC) [XUN41910.1]; ACRAS4_00570 [XUN40710.1]; ACRAS4_01375 [XUN40862.1]
AA10+CBM2 (1): ACRAS4_04260 [XUN41393.1]
AA10+CBM5 (1): ACRAS4_29765 [XUN46132.1]
CBM2 (1): ACRAS4_26480 [XUN45517.1]
CBM2+GH18 (3): ACRAS4_27325 [XUN45678.1]; ACRAS4_24530 [XUN45153.1]; ACRAS4_12480 [XUN42917.1]
CBM2+GH48 (1): ACRAS4_30500 [XUN46271.1]
CBM2+GH6 (1): ACRAS4_30505 [XUN46272.1]
CBM3+GHnc (1): ACRAS4_00835 [XUN40759.1]
CBM4+GH9 (1): ACRAS4_02000 [XUN40984.1]
CBM6 (1): ACRAS4_30630 [XUN46297.1]
CBM12 (4): ACRAS4_04450 [XUN41430.1]; ACRAS4_21160 [XUN44515.1]; ACRAS4_17095 [XUN43769.1]; ACRAS4_02320 [XUN41046.1]
CBM13 (1): ACRAS4_30045 [XUN46187.1]
CBM13+GH62 (1): ACRAS4_27215 [XUN45657.1]
CBM16+GH18 (2): ACRAS4_22780 [XUN44823.1]; ACRAS4_25890 [XUN45408.1]
CBM25+CBM25+GH13 (1): ACRAS4_32060 [XUN46559.1]
CBM32+CBM32+CBM32+GH87 (1): ACRAS4_32040 [XUN46555.1]
CBM32+CBM32+GH55 (1): ACRAS4_00885 [XUN40769.1]
CBM32+CBM32+GH87 (1): ACRAS4_32150 [XUN46576.1]
CBM35 (2): ACRAS4_00690 [XUN40733.1]; ACRAS4_19170 [XUN44139.1]
CBM48+GH13 (4): ACRAS4_24845 (GlgB) [XUN45213.1]; ACRAS4_24925 (GlgX) [XUN45229.1]; ACRAS4_28450 (GlgX) [XUN45887.1]; ACRAS4_28430 (TreZ) [XUN45883.1]
CBM50 (3): ACRAS4_31550 [XUN46466.1]; ACRAS4_13965 (RpfC) [XUN43194.1]; ACRAS4_19005 [XUN44106.1]
CBM67+GH78 (1): ACRAS4_00605 [XUN40717.1]
CBMnc (6): ACRAS4_01995 [XUN40983.1]; ACRAS4_20305 [XUN44356.1]; ACRAS4_20270 [XUN44349.1]; ACRAS4_18360 [XUN43992.1]; ACRAS4_19050 [XUN44115.1]; ACRAS4_19055 [XUN44116.1]

Together, these records describe Streptomyces lividans U_D55.